Pathway: Glycerolipid metabolism - Limosilactobacillus gastricus
KEGG pathway lgas00561
Organism: Limosilactobacillus gastricus (Prokaryotes > Bacteria > Bacilli > Limosilactobacillus)
Genes are placed on KEGG's reference pathway by orthology. The organism may not use every step.
Class: Metabolism > Lipid metabolism

Reactions
1-Acyl-sn-glycerol 3-phosphate => Phosphatidate. Phosphatidate + CoA <=> 1-Acyl-sn-glycerol 3-phosphate + Acyl-CoA (R02241, EC 2.3.1.51). Catalysed by 1-acyl-sn-glycerol-3-phosphate acyltransferase: LG045_03525.
Glycerol => sn-Glycerol 3-phosphate. ATP + Glycerol <=> ADP + sn-Glycerol 3-phosphate (R00847, EC 2.7.1.30). Catalysed by glycerol kinase: glpK (LG045_03495).
Acyl phosphate + sn-Glycerol 3-phosphate => 1-Acyl-sn-glycerol 3-phosphate. Acyl phosphate + sn-Glycerol 3-phosphate <=> 1-Acyl-sn-glycerol 3-phosphate + Orthophosphate (R12241, EC 2.3.1.275). Catalysed by acyl phosphate:glycerol-3-phosphate acyltransferase: plsY (LG045_04560).
1,2-Diacyl-sn-glycerol => Phosphatidate. ATP + 1,2-Diacyl-sn-glycerol <=> ADP + Phosphatidate (R02240, EC 2.7.1.107). Catalysed by diacylglycerol kinase (ATP): LG045_02290.
1,2-Diacyl-sn-glycerol => 3-D-Glucosyl-1,2-diacylglycerol. UDP-glucose + 1,2-Diacyl-sn-glycerol <=> UDP + 3-D-Glucosyl-1,2-diacylglycerol (R02689, EC 2.4.1.336). Catalysed by 1,2-diacylglycerol 3-beta-glucosyltransferase: LG045_00215.
Diglucosyldiacylglycerol => Glycerophosphoglycoglycerolipid. Phosphatidylglycerol + Diglucosyldiacylglycerol <=> 1,2-Diacyl-sn-glycerol + Glycerophosphoglycoglycerolipid (R05081, EC 2.7.8.20). Catalysed by lipoteichoic acid synthase: LG045_08625, LG045_08790.
Digalactosyl-diacylglycerol => 1,2-Diacyl-3-beta-D-galactosyl-sn-glycerol. Digalactosyl-diacylglycerol + H2O <=> 1,2-Diacyl-3-beta-D-galactosyl-sn-glycerol + D-Galactose (R04470, EC 3.2.1.22). Catalysed by alpha-galactosidase: LG045_09105.
1,2-Diacyl-sn-glycerol => 1,2-Diacyl-3-alpha-D-glucosyl-sn-glycerol. UDP-glucose + 1,2-Diacyl-sn-glycerol <=> UDP + 1,2-Diacyl-3-alpha-D-glucosyl-sn-glycerol (R10850, EC 2.4.1.337). Catalysed by 1,2-diacylglycerol 3-alpha-glucosyltransferase: LG045_06865.
alpha-Kojibiosyldiacylglycerol => Glycerophosphoglycoglycerolipid. Phosphatidylglycerol + alpha-Kojibiosyldiacylglycerol <=> 1,2-Diacyl-sn-glycerol + Glycerophosphoglycoglycerolipid (R10849, EC 2.7.8.20). Catalysed by lipoteichoic acid synthase: LG045_08625, LG045_08790.
Glycerol <=> Glycerone. Glycerol + NAD+ <=> Glycerone + NADH + H+ (R01034, EC 1.1.1.6). Catalysed by glycerol dehydrogenase: LG045_03900.
D-Glycerate => 2-Phospho-D-glycerate. D-Glycerate + ATP <=> 2-Phospho-D-glycerate + ADP (R08572, EC 2.7.1.165). Catalysed by glycerate 2-kinase: LG045_08315.
Acyl-[acyl-carrier protein] => Acyl phosphate. Acyl-[acyl-carrier protein] + Orthophosphate <=> Acyl phosphate + Acyl-carrier protein (R12240, EC 2.3.1.274). Catalysed by phosphate acyltransferase: plsX (LG045_05515).
